Cysteine Metabolism in Tropicibacter multivorans CECT 7557
Subsystem of EMBL GEMs Tropicibacter multivorans CECT 7557, a genome-scale metabolic model of Tropicibacter multivorans CECT 7557. It holds 10 reactions and 17 genes.
The model file names no subsystems; reactions are grouped by the subsystem or pathway that their identifiers have in BiGG, VMH, KEGG or MetaCyc, so a group may be only a fragment of its pathway.

reaction | equation | compartment | EC | gene rule | PMID
AMPTASECG: Alanyl aminopeptidase (cys-gly) | Cys-Gly + H2O -> L-Cysteine + Glycine | cytosol | 3.4.13.18 | WP_058290696.1 or WP_058290868.1 or WP_058291158.1 | -
CYSDS: Cysteine Desulfhydrase | L-Cysteine + H2O -> Hydrogen sulfide + Ammonium + Pyruvate | cytosol | 4.4.1.8 | WP_082626665.1 | -
CYSS: Cysteine synthase | O-Acetyl-L-serine + Hydrogen sulfide -> Acetate + L-Cysteine + H+ | cytosol | 2.5.1.65 | WP_058290273.1 or WP_058291709.1 | -
SADT2: Sulfate adenyltransferase | ATP + GTP + H2O + Sulfate -> Adenosine 5'-phosphosulfate + GDP + Phosphate + Diphosphate | cytosol | 2.7.7.4 | WP_058290229.1 | -
ADSK: Adenylyl-sulfate kinase | Adenosine 5'-phosphosulfate + ATP -> ADP + H+ + 3'-Phosphoadenylyl sulfate | cytosol | 2.7.1.25 | WP_058291125.1 | -
PAPSR: Phosphoadenylyl-sulfate reductase (thioredoxin) | 3'-Phosphoadenylyl sulfate + Reduced thioredoxin -> 2 H+ + Adenosine 3',5'-bisphosphate + Sulfite + Oxidized thioredoxin | cytosol | 1.8.4.8 | WP_058290380.1 or WP_058290549.1 or WP_058290973.1 | -
BPNT: 3',5'-bisphosphate nucleotidase | H2O + Adenosine 3',5'-bisphosphate -> AMP + Phosphate | cytosol | 3.1.3.7 | WP_058290397.1 or WP_058290466.1 or WP_058290933.1 | -
PAPSR2: Phosphoadenylyl-sulfate reductase (glutaredoxin) | Glutaredoxin (reduced) + 3'-Phosphoadenylyl sulfate -> Glutaredoxin (oxidized) + 2 H+ + Adenosine 3',5'-bisphosphate + Sulfite | cytosol | 1.8.4.8 | WP_058290500.1 | -
SERAT: Serine O-acetyltransferase | Acetyl-CoA + L-Serine <-> O-Acetyl-L-serine + CoA | cytosol | 2.3.1.30 | WP_058291491.1 | -
SLCYSS: O-acetyl-L-serine sulfhydrylase | O-Acetyl-L-serine + Thiosulfate -> Acetate + S-Sulfo-L-cysteine | cytosol | 2.5.1.47 | WP_058290739.1 | -

Genes: WP_058291125.1, WP_058290696.1, WP_058290868.1, WP_058291158.1, WP_058290397.1, WP_058290466.1, WP_058290933.1, WP_082626665.1, WP_058290273.1, WP_058291709.1, WP_058290380.1, WP_058290549.1, WP_058290973.1, WP_058290500.1, WP_058290229.1, WP_058291491.1, WP_058290739.1